Organism: Cucumis sativus
Source: MapMan bin assignment (MapMan store resource 536)

Genes assigned to this bin (1):
- csav3_5g036210

MapMan bin: Cellular respiration > oxidative phosphorylation > cytochrome c oxidase complex > accessory assembly components > component COX16
Identifier: 2.4.5.3.4
Parent bin: Cellular respiration > oxidative phosphorylation > cytochrome c oxidase complex > accessory assembly components
